Organism: Solanum lycopersicum
Source: MapMan bin assignment (PLAZA 5.0)

Genes assigned to this bin (2):
- LOC101267903 (AP-2 complex subunit mu)
- CAC (AP-2 complex subunit mu)

MapMan bin: Vesicle trafficking > post-Golgi trafficking > clathrin coated vesicle (CCV) machinery > AP-2 cargo adaptor complex > medium subunit mu (AP2M)
Identifier: 22.3.1.3.3
Parent bin: Vesicle trafficking > post-Golgi trafficking > clathrin coated vesicle (CCV) machinery > AP-2 cargo adaptor complex
